# Peroxisome - Streptomyces cathayae
KEGG pathway scay04146
Organism: Streptomyces cathayae (Prokaryotes > Bacteria > Actinomycetota > Streptomyces)
The steps and any description are KEGG's general ones. This genome's genes are matched to them by orthology.
Only part of this genome's gene assignments is listed here.
Class: Cellular Processes > Transport and catabolism

Peroxisomes are essential organelles that play a key role in redox signalling and lipid homeostasis. They contribute to many crucial metabolic processes such as fatty acid oxidation, biosynthesis of ether lipids and free radical detoxification. The biogenesis of peroxisomes starts with the early peroxins PEX3, PEX16 and PEX19 and proceeds via several steps. The import of membrane proteins into peroxisomes needs PEX19 for recognition, targeting and insertion via docking at PEX3. Matrix proteins in the cytosol are recognized by peroxisomal targeting signals (PTS) and transported to the docking complex at the peroxisomal membrane. Peroxisomes' deficiencies lead to severe and often fatal inherited peroxisomal disorders (PD). PDs are usually classified in two groups. The first group is disorders of peroxisome biogenesis which include Zellweger syndrome, and the second group is single peroxisomal enzyme deficiencies.

[Genes]
PYS65_03490: NADP-dependent isocitrate dehydrogenase [K00031; EC 1.1.1.42]
PYS65_23240: hydroxymethylglutaryl-CoA lyase [K01640; EC 4.1.3.4]
PYS65_33005: AMP-dependent synthetase/ligase [K01897; EC 6.2.1.3]
nudC (PYS65_12150): NAD+ diphosphatase [K03426; EC 3.6.1.22]
PYS65_24310: catalase [K03781; EC 1.11.1.6]
